leucopelargonidin and leucocyanidin biosynthesis

Organism: Vitis vinifera
Source: GrapeCyc enzyme list, placed on PMN pathways by enzyme name (computationally predicted pathway/genome database)

Identifier: PWY1F-823
Pathway class: Leucoanthocyanidin (flavan-3,4-diols) Biosynthesis
Linked pathways: proanthocyanidins biosynthesis from flavanols -> anthocyanin biosynthesis; (2R,3S,4S)-leucocyanidin -> proanthocyanidins biosynthesis from flavanols -> anthocyanin biosynthesis; (2R,3S,4S)-leucopelargonidin -> proanthocyanidins biosynthesis from flavanols -> anthocyanin biosynthesis; (+)-dihydrokaempferol -> flavonoid biosynthesis; (2S)-naringenin -> flavonoid biosynthesis
Evidence in the reference record: experimental
References: PMID 12828368, 12435592, 15720617, 11402179, 11287230, 10504566, 10536025, 8223617, 8685272, 11030432

Summary (from the reference record of this pathway):
General background: Leucoanthocyanidins such as leucopelargonidin and leucocyanidin are colorless intermediates in the biosynthetic course to build up the corresponding colored anthocyanins (anthocyanin biosynthesis) [PMID 12828368]. Leucoanthocyanidins are compounds at a branch-point embedded in that metabolic sequence. They either can be oxidized to form anthocyanins or can be reduced to serve as precursors for catechins and proanthocyanins (proanthocyanidins biosynthesis from flavanols) [PMID 12435592] [PMID 15720617]. As such leucoanthocyanidins represent an important regulatory point to feed a range of flavonoid subclasses of diverse biological properties [PMID 11402179]. Flavonoids are extensively modified by a number of reactions such as hydroxylation, methylation, glycosylation and acylation. The hydroxylation of the flavonoid B-ring at the 3',4' or 5' position leads to a variety of flavonoids contributing to different colors of flowers and seeds [PMID 11287230]. The monohydroxylated leucopelargonidin and the dihydroxylated leucocyanidin give rise to anthocyanins adding red/pink colors to a broad variety of plants, including Arabidopsis thaliana [PMID 10504566] [PMID 10536025]. About the pathway: Leucopelargonidin and leucocyanidin derive from dihydrokaempferol and dihydroquercetin, respectively which, in turn are either formed by a Fe2+/oxoglutarate-dependent hydroxylation of naringenin to generate dihydrokaempferol and eriodictyol to make dihydroquercetin [PMID 8223617] [PMID 8685272] or a cytochrome P450-dependent monooxygenase (flavonoid 3'hydroxylase) which hydroxylates dihydrokaempferol to form dihydroquercetin [PMID 11030432]. The discernible step in the biosynthetic route towards leucoanthocyanidins is the stereospecific reduction of (2R,3R)-dihydroflavonols carried out by dihydroflavonol 4-reductase. The enzyme exhibits a pronounced substrate specificity which determines a visible pattern of anthocyanins, catechins and proanthocyanidins indicative for certain species [PMID 12435592]. The lack of the B-ring modifying enzyme flavonoid 3',5'-hydroxylase catalyzing the formation of 3',4',5'-pentahydroxylated compounds and derivatives thereof (e.g. dihydromyricetin) in Arabidopsis [PMID 10536025] prevents the biosynthesis of the glucosylated anthocyanidins delphinidin, petunidin and malvidin, contributing to the blue/violet colors in plants (compare leucodelphinidin biosynthesis).

Reaction steps:
1. (+)-dihydrokaempferol + NADPH + dioxygen => (+)-taxifolin + NADP+ + H2O (EC 1.14.13.21; RXN-525)
   enzyme: flavonoid 3'-monooxygenase, encoded by Vitvi15g00915, Vitvi09g00086, Vitvi02g00226, Vitvi14g04245, Vitvi11g01334, Vitvi11g01335, Vitvi11g01338, Vitvi11g01339, Vitvi01g00031, Vitvi16g00038, Vitvi17g00484, Vitvi17g00700
2. (2S)-eriodictyol + dioxygen + 2-oxoglutarate => (+)-taxifolin + CO2 + succinate (EC 1.14.11.9; RXN-7775)
   no enzyme is linked to this step in the database
3. (+)-taxifolin + NADPH + 2 H+ => (2R,3S,4S)-leucocyanidin + NADP+ (EC 1.1.1.219; RXN-600)
   enzyme: dihydroflavonol 4-reductase, encoded by Vitvi03g00950, Vitvi18g00988, Vitvi18g00990, Vitvi19g00396, Vitvi13g01303, Vitvi13g01305, Vitvi13g02226, Vitvi06g01644, Vitvi16g04054, Vitvi12g02158
   enzyme: dihydroquercetin 4-reductase, encoded by Vitvi18g00989, Vitvi18g04232, Vitvi04g04347
   follows step 1
4. (+)-dihydrokaempferol + NADPH + H+ => (2R,3S,4S)-leucopelargonidin + NADP+ (EC 1.1.1.219; DIHYDROKAEMPFEROL-4-REDUCTASE-RXN)
   no enzyme is linked to this step in the database

Genes (25): Vitvi15g00915, Vitvi09g00086, Vitvi02g00226, Vitvi14g04245, Vitvi11g01334, Vitvi11g01335, Vitvi11g01338, Vitvi11g01339, Vitvi01g00031, Vitvi16g00038, Vitvi17g00484, Vitvi17g00700, Vitvi03g00950, Vitvi18g00988, Vitvi18g00989, Vitvi18g00990, Vitvi18g04232, Vitvi19g00396, Vitvi13g01303, Vitvi13g01305, Vitvi04g04347, Vitvi13g02226, Vitvi06g01644, Vitvi16g04054, Vitvi12g02158
